Formation of the Early Elongation Complex

Organism: Xenopus tropicalis
Source: Reactome R-XTR-113418; GO: transcription elongation by RNA polymerase II (GO:0006368)

Inferred computationally, by protein orthology, from the curated human pathway; names of forms and residue numbers follow that pathway's proteins.

Parent pathway: RNA Polymerase II Transcription Elongation

Evidence (PubMed): 10916156, 11940650

Steps in order:

Step 1. Hypophosphorylation of RNA Pol II CTD by FCP1P protein
Inputs: TFIIH + capped pre-mRNA:CBC:RNA Pol II (phosphorylated) complex + CTDP1
Outputs: TFIIH + RNA Pol II (hypophosphorylated):capped pre-mRNA complex
Takes place in: nucleoplasm
Catalysed by: CTDP1, phosphoprotein phosphatase activity (EC 3.1.3.55)
Where:
  TFIIH = complex of CAK, ERCC3, Ghost homologue of GTF2H3, ERCC2, GTF2H1, GTF2H2, GTF2H4, GTF2H5
  CAK = complex of MNAT1, CDK7, CCNH
  capped pre-mRNA:CBC:RNA Pol II (phosphorylated) complex = complex of Cap Binding Complex (CBC), RNA Polymerase II (phosphorylated):TFIIF:capped pre-mRNA
  Cap Binding Complex (CBC) = complex of NCBP1, NCBP2
  RNA Polymerase II (phosphorylated):TFIIF:capped pre-mRNA = complex of capped pre-mRNA, RNA polymerase II (phosphorylated):TFIIF complex
  RNA polymerase II (phosphorylated):TFIIF complex = complex of TFIIF, RNA Polymerase II holoenzyme complex (phosphorylated)
  TFIIF = complex of GTF2F2, GTF2F1
  RNA Polymerase II holoenzyme complex (phosphorylated) = complex of POLR2J, Ghost homologue of POLR2L, POLR2I, POLR2B, Ghost homologue of POLR2G, POLR2F, POLR2H, POLR2D, POLR2C, POLR2K, Ghost homologue of p-S5(CTD)-POLR2A, POLR2E
  RNA Pol II (hypophosphorylated):capped pre-mRNA complex = complex of Cap Binding Complex (CBC), capped pre-mRNA, CTDP1, RNA Polymerase II holoenzyme complex (hypophosphorylated):TFIIF complex
  RNA Polymerase II holoenzyme complex (hypophosphorylated):TFIIF complex = complex of POLR2J, Ghost homologue of POLR2L, POLR2B, Ghost homologue of POLR2G, POLR2F, POLR2H, POLR2D, POLR2C, POLR2K, POLR2E, POLR2I, TFIIF, Ghost homologue of p-S5(CTD)-POLR2A
Evidence (PubMed): 9765293, 12370301
Follows, from another pathway: Recognition and binding of the mRNA cap by the cap-binding complex (in mRNA Capping)
Next: step 2

Step 2. DSIF complex binds to RNA Pol II (hypophosphorylated)
Inputs: RNA Pol II (hypophosphorylated):capped pre-mRNA complex + DSIF complex
Outputs: RNA Pol II (hypophosphorylated) complex bound to DSIF protein
Takes place in: nucleoplasm
Where:
  DSIF complex = complex of SUPT4H1, p-SUPT5H
  p-SUPT5H: with phosphorylated residue
  RNA Pol II (hypophosphorylated) complex bound to DSIF protein = complex of RNA Pol II (hypophosphorylated):capped pre-mRNA complex, DSIF complex
Evidence (PubMed): 9450929, 12653964
Follows, from another pathway: Formation of DSIF complex (in RNA Polymerase II Pre-transcription Events)
Next: step 3

Step 3. Formation of DSIF:NELF:early elongation complex
Inputs: NELF complex + NTP(4-) + RNA Pol II (hypophosphorylated) complex bound to DSIF protein
Outputs: DSIF:NELF:early elongation complex + NTP(4-)
Takes place in: nucleoplasm
Where:
  NELF complex = complex of NELFE, NELFA, NELFB, NELFCD
  NTP(4-) = nucleoside 5'-triphoshate(4-)
  DSIF:NELF:early elongation complex = complex of NELF complex, RNA Pol II (hypophosphorylated) complex bound to DSIF protein
Evidence (PubMed): 11940650
Follows, from another pathway: Formation of NELF complex (in RNA Polymerase II Pre-transcription Events)
Leads on, in another pathway, to: Hyperphosphorylation (Ser2) of RNA Pol II CTD by P-TEFb complex (in Formation of RNA Pol II elongation complex); Abortive termination of early transcription elongation by DSIF:NELF (in RNA Polymerase II Pre-transcription Events)

Genes (29): ccnh, cdk7, ctdp1, ercc2, ercc3, gtf2f1, gtf2f2, gtf2h1, gtf2h2, gtf2h4, gtf2h5, mnat1, ncbp1, ncbp2, nelfa, nelfb, nelfcd, nelfe, polr2b, polr2c, polr2d, polr2e, polr2f, polr2h, polr2i, polr2j, polr2k, supt4h1, supt5h